tetrapyrrole synthesis > GSA;amino acid metabolism > degradation > glutamate family > arginine;amino acid metabolism
Chlamydomonas reinhardtii, MapMan bin assignment (MapMan 3, JGI v5.5)

Parent bin: tetrapyrrole synthesis > GSA;amino acid metabolism > degradation > glutamate family
Child terms with annotated genes: tetrapyrrole synthesis > GSA;amino acid metabolism > degradation > glutamate family > arginine;amino acid metabolism > synthesis (1)

tetrapyrrole synthesis > GSA;amino acid metabolism > degradation > glutamate family > arginine;amino acid metabolism > synthesis (1):
CHLRE_11g474800v5
